# Vancomycin resistance - Neisseria cinerea
KEGG pathway ncz01502
Organism: Neisseria cinerea (Prokaryotes > Bacteria > Betaproteobacteria > Neisseria)
Derived from the reference map by orthology, which does not show that the pathway is active here.
Class: Human Diseases > Drug resistance: antimicrobial

Vancomycin (VCM) is a glycopeptide antibiotic agent that inhibits the synthesis of peptidolgycan in the production of bacterial cell walls. It is active in most Gram-positive bacteria and acts by binding to the D-Ala-D-Ala C-terminus of pentapeptide, thus blocking the addition of subunits to the peptidoglycan backbone. The resistance to VCM was first described among enterococci in the late 1980s in Europe. Subsequently, vancomycin-resistant enteococci (VRE) have been observed in many countries. The genes encoding resistance are carried on plasmids that can tranfer themselves from cell to cell and on tranponsons that can jump from plamids to the chromosome. Up to now, at least six resistance operon types are characterized, namely VanA, VanB, VanC, VanD, VanE and VanG. The VanA and VanB operons are detected on plasmids or in the chromosome, whereas the rest are found in the chromosome. In addition, Streptomyces, which is non-pathogenic, non-glycopeptide-producing actinomycete, also shows high-level resistance to VCM. In Streptomyces, novel genes (vanK and vanJ) are characterized with no counterparts found in the resistance clusters of pathogenic bacteria. The expression of vancomycin resistance pathway is induced by the VanS-VanR two component system, and D-Ala-D-Lac or D-Ala-D-Ser dipsipeptides are formed in place of D-Ala-D-Ala dipeptide. Thus, VCM cannot bind to pentadepsipeptide[D-Lac] or pentadepsipeptide[D-Ser]. The D-Ala-D-Lac variation shows high levels of resistance to VCM, especially in VanA type, wheras the D-Ala-D-Ser variation shows low levels of resistance. The modified pepidoglycan can interact with cross-linking enzymes (PBPs), thus cell wall is successfully formed.

Genes:
  ddl (NCTC10294_01264): D-alanine--D-alanine ligase [K01921; EC 6.3.2.4]
  alr (NCTC10294_01114): alanine racemase [K01775; EC 5.1.1.1]
  murF (NCTC10294_01273): UDP-MurNAc-pentapeptide synthetase [K01929; EC 6.3.2.10]
  mraY (NCTC10294_01271): phospho-N-acetylmuramoyl-pentapeptide-transferase [K01000; EC 2.7.8.13]
  murG (NCTC10294_01267): undecaprenyldiphospho-muramoylpentapeptide beta-N-acetylglucosaminyltransferase [K02563; EC 2.4.1.227]
